A KEGG organism pathway
Organism: Clostridium scatologenes (Prokaryotes > Bacteria > Clostridia > Clostridium)
Derived from the reference map by orthology, which does not show that the pathway is active here.

## Reactions
- L-Tyrosine <=> 3-(4-Hydroxyphenyl)pyruvate. L-Tyrosine + 2-Oxoglutarate <=> 3-(4-Hydroxyphenyl)pyruvate + L-Glutamate (R00734, EC 2.6.1.1, 2.6.1.9). Catalysed by aspartate aminotransferase: CSCA_2041, CSCA_2098, CSCA_2759; histidinol-phosphate aminotransferase: CSCA_2393, CSCA_2603, CSCA_2903; aspartate aminotransferase: CSCA_5151.
- Prephenate => 3-(4-Hydroxyphenyl)pyruvate. Prephenate + NAD+ <=> 3-(4-Hydroxyphenyl)pyruvate + CO2 + NADH + H+ (R01728, EC 1.3.1.12). Catalysed by prephenate dehydrogenase: CSCA_1662.

## Compounds on the reference map, across all species
L-Tyrosine; L-Proline; Prephenate; 3-(4-Hydroxyphenyl)pyruvate; Coumermycin A1; Novobiocin; Clorobiocin; 3-Dimethylallyl-4-hydroxyphenylpyruvate; 3-Dimethylallyl-4-hydroxymandelic acid; 3-Dimethylallyl-4-hydroxybenzoate; 3-Dimethylallyl-4-hydroxybenzaldehyde; 3-Dimethylallyl-beta-hydroxy-L-tyrosyl-[pcp]; L-Tyrosyl-[pcp]; beta-Hydroxy-L-tyrosyl-[pcp]; beta-Keto-L-tyrosyl-[pcp]; 2-Hydroxy-beta-keto-L-tyrosyl-[pcp]; 3-Amino-4,7-dihydroxycoumarin; 3-Amino-4,7-dihydroxy-8-chlorocoumarin; L-Prolyl-[pcp]; Chlorobiocic acid; Novclobiocin 105; Novclobiocin 104; Novobiocic acid; Demethyldecarbamoylnovobiocin; Decarbamoylnovobiocin; 3-Methylpyrrole-2,4-dicarboxylic acid; Coumermic acid; Coumermycin D; dTDP-5-dimethyl-L-lyxose; Pyrrole-2-carbonyl-[pcp]; 8-Demethylnovobiocic acid; 5-[[(4,7-Dihydroxy-2-oxo-2H-1-benzopyran-3-yl)amino]carbonyl]-4-methyl-1H-pyrrole-3-carboxylate

Name of this pathway: Novobiocin biosynthesis - Clostridium scatologenes
KEGG pathway csq00401
Class: Metabolism > Biosynthesis of other secondary metabolites

## Drugs
- Coumermycin (USAN)

## Related pathways
- Arginine and proline metabolism; Phenylalanine, tyrosine and tryptophan biosynthesis
